Organism: SAR92 clade bacterium H455, genome GCA_024802545.1 (Gammaproteobacteria); 7 of 8 orthologous groups of one pathway present.

- UbiE, Ubiquinone/menaquinone biosynthesis C-methylase UbiE/MenG (COG2226): NYF23_00350 (UVW35072.1, 202 aa), NYF23_02515 (UVW35495.1, 210 aa), NYF23_05070 (UVW35981.1, 513 aa), NYF23_06580 (UVW36267.1, 248 aa), NYF23_06955 (UVW33785.1, 277 aa), NYF23_09555 (UVW34265.1, 247 aa), NYF23_11150 (UVW34560.1, 295 aa)
- CypX, Cytochrome P450 (COG2124; EC 1.14.14.46): NYF23_10165 (UVW34378.1, 410 aa), NYF23_11630 (UVW34654.1, 399 aa)
- BioF, 7-keto-8-aminopelargonate synthetase (COG0156; EC 2.3.1.47): NYF23_05065 (UVW35980.1, 391 aa), NYF23_10365 (UVW34414.1, 396 aa)
- BioA, Adenosylmethionine-8-amino-7-oxononanoate aminotransferase (COG0161; EC 2.6.1.62): NYF23_05240 (UVW36015.1, 454 aa), NYF23_06620 (UVW36275.1, 449 aa), NYF23_07110 (UVW33812.1, 469 aa), NYF23_09485 (UVW36358.1, 431 aa)
- BioD, Dethiobiotin synthetase (COG0132; EC 6.3.3.3): NYF23_05075 (UVW35982.1, 226 aa)
- BioB, Biotin synthase (COG0502; EC 2.8.1.6): NYF23_05060 (UVW35979.1, 351 aa)
- BirA2, Biotin-protein ligase (COG0340; EC 6.3.4.15): NYF23_13470 (UVW35002.1, 328 aa)
Not found in this genome: BioW (COG1424)

Pathway or system: Biotin biosynthesis.
